# Glycerophospholipid metabolism - Candidatus Korarchaeum cryptofilum
KEGG pathway kcr00564
Organism: Candidatus Korarchaeum cryptofilum (Prokaryotes > Archaea > Thermoproteota > Korarchaeum)
Genes are placed on KEGG's reference pathway by orthology. The organism may not use every step.
Only part of this genome's gene assignments is listed here.
Class: Metabolism > Lipid metabolism

Reactions:
* Glycerone phosphate => sn-Glycerol 1-phosphate. sn-Glycerol 1-phosphate + NAD+ <=> Glycerone phosphate + NADH + H+ (R05679, EC 1.1.1.261). Catalysed by glycerol-1-phosphate dehydrogenase [NAD(P)+]: Kcr_0068.
* sn-Glycerol 1-phosphate => 3-(O-Geranylgeranyl)-sn-glycerol 1-phosphate. Geranylgeranyl diphosphate + sn-Glycerol 1-phosphate <=> Diphosphate + 3-(O-Geranylgeranyl)-sn-glycerol 1-phosphate (R04158, EC 2.5.1.41). Catalysed by phosphoglycerol geranylgeranyltransferase: Kcr_1391.
* 3-(O-Geranylgeranyl)-sn-glycerol 1-phosphate => 2,3-Bis-(O-geranylgeranyl)-sn-glycerol 1-phosphate. Geranylgeranyl diphosphate + 3-(O-Geranylgeranyl)-sn-glycerol 1-phosphate <=> Diphosphate + 2,3-Bis-(O-geranylgeranyl)-sn-glycerol 1-phosphate (R04520, EC 2.5.1.42). Catalysed by geranylgeranylglycerol-phosphate geranylgeranyltransferase: Kcr_1480.
* 2,3-Bis-(O-geranylgeranyl)-sn-glycerol 1-phosphate => CDP-2,3-bis-(O-geranylgeranyl)-sn-glycerol. CTP + 2,3-Bis-(O-geranylgeranyl)-sn-glycerol 1-phosphate <=> Diphosphate + CDP-2,3-bis-(O-geranylgeranyl)-sn-glycerol (R08966, EC 2.7.7.67). Catalysed by CDP-2,3-bis-(O-geranylgeranyl)-sn-glycerol synthase: Kcr_1437.
* 2,3-Bis-(O-geranylgeranyl)-sn-glycerol 1-phosphate => 2,3-Bis-(O-phytanyl)-sn-glycerol 1-phosphate. 2,3-Bis-(O-phytanyl)-sn-glycerol 1-phosphate + 8 NAD+ <=> 2,3-Bis-(O-geranylgeranyl)-sn-glycerol 1-phosphate + 8 NADH + 8 H+ (R10325, EC 1.3.1.101). Catalysed by digeranylgeranylglycerophospholipid reductase: Kcr_0058, Kcr_1359.
* 2,3-Bis-(O-geranylgeranyl)-sn-glycerol 1-phosphate => 2,3-Bis-(O-phytanyl)-sn-glycerol 1-phosphate. 2,3-Bis-(O-phytanyl)-sn-glycerol 1-phosphate + 8 NADP+ <=> 2,3-Bis-(O-geranylgeranyl)-sn-glycerol 1-phosphate + 8 NADPH + 8 H+ (R10326, EC 1.3.1.101). Catalysed by digeranylgeranylglycerophospholipid reductase: Kcr_0058, Kcr_1359.
* 2,3-Bis-(O-geranylgeranyl)-sn-glycerol 1-phosphate => 2,3-Bis-(O-phytanyl)-sn-glycerol 1-phosphate. 2,3-Bis-(O-phytanyl)-sn-glycerol 1-phosphate + Acceptor <=> 2,3-Bis-(O-geranylgeranyl)-sn-glycerol 1-phosphate + Reduced acceptor (R10331, EC 1.3.7.11). Catalysed by digeranylgeranylglycerophospholipid reductase: Kcr_0058, Kcr_1359.
* Glycerone phosphate => sn-Glycerol 1-phosphate. sn-Glycerol 1-phosphate + NADP+ <=> Glycerone phosphate + NADPH + H+ (R05680, EC 1.1.1.261). Catalysed by glycerol-1-phosphate dehydrogenase [NAD(P)+]: Kcr_0068.
* sn-Glycerol 3-phosphate <=> Glycerone phosphate. sn-Glycerol 3-phosphate + FAD <=> Glycerone phosphate + FADH2 (R00848, EC 1.1.5.3). Catalysed by glycerol-3-phosphate dehydrogenase: Kcr_0297.
